Pentose and glucuronate interconversions - Nostocales cyanobacterium HT-58-2
KEGG pathway ncn00040
Organism: Nostocales cyanobacterium HT-58-2 (Prokaryotes > Bacteria > Cyanobacteriota > unclassified Nostocales)
Genes are placed on KEGG's reference pathway by orthology. The organism may not use every step.
Class: Metabolism > Carbohydrate metabolism

[Reactions]
* UDP-glucose <=> UDP-glucuronate. UDP-glucose + H2O + 2 NAD+ <=> UDP-glucuronate + 2 NADH + 2 H+ (R00286, EC 1.1.1.22). Catalysed by UDPglucose 6-dehydrogenase: BZZ01_21045.
* Xylitol <=> D-Xylulose. Xylitol + NAD+ <=> D-Xylulose + NADH + H+ (R01896, EC 1.1.1.14). Catalysed by L-iditol 2-dehydrogenase: BZZ01_18905, BZZ01_26735.
* D-Xylulose <=> D-Xylulose 5-phosphate. ATP + D-Xylulose <=> ADP + D-Xylulose 5-phosphate (R01639, EC 2.7.1.17). Catalysed by xylulokinase: BZZ01_07130.
* D-Glucose 1-phosphate => UDP-glucose. UTP + D-Glucose 1-phosphate <=> Diphosphate + UDP-glucose (R00289, EC 2.7.7.9). Catalysed by UTP--glucose-1-phosphate uridylyltransferase: BZZ01_09010; UTP---glucose-1-phosphate uridylyltransferase: BZZ01_31510.
* 2,5-Dioxopentanoate => 2-Oxoglutarate. 2,5-Dioxopentanoate + NAD+ + H2O <=> 2-Oxoglutarate + NADH + H+ (R11768, EC 1.2.1.-). Catalysed by alpha-ketoglutaric semialdehyde dehydrogenase: BZZ01_23260.
* D-Ribulose 5-phosphate <=> D-Xylulose 5-phosphate (R01529, EC 5.1.3.1). Catalysed by ribulose-phosphate 3-epimerase: BZZ01_00550, BZZ01_27505.
* D-Ribulose <=> D-Ribulose 5-phosphate. ATP + D-Ribulose <=> ADP + D-Ribulose 5-phosphate (R01526, EC 2.7.1.47). Catalysed by D-ribulokinase: BZZ01_07160.
